Pathway: alpha-Linolenic acid metabolism - Mycolicibacterium goodii
KEGG pathway mgo00592
Organism: Mycolicibacterium goodii (Prokaryotes > Bacteria > Actinomycetota > Mycolicibacterium)
Derived from the reference map by orthology, which does not show that the pathway is active here.
Class: Metabolism > Lipid metabolism

[Reactions]
OPC8-CoA => trans-2-Enoyl-OPC8-CoA. OPC8-CoA + FAD <=> trans-2-Enoyl-OPC8-CoA + FADH2 (R07888, EC 1.3.3.6). Catalysed by acyl-CoA oxidase: AFA91_18075.
3-Oxo-OPC8-CoA => OPC6-CoA. OPC6-CoA + Acetyl-CoA <=> CoA + 3-Oxo-OPC8-CoA (R07891, EC 2.3.1.16). Catalysed by acetyl-CoA acyltransferase: AFA91_10755, AFA91_10810, AFA91_14625, AFA91_16445, AFA91_23135, AFA91_24820.
OPC6-CoA => trans-2-Enoyl-OPC6-CoA. OPC6-CoA + FAD <=> trans-2-Enoyl-OPC6-CoA + FADH2 (R07892, EC 1.3.3.6). Catalysed by acyl-CoA oxidase: AFA91_18075.
3-Oxo-OPC6-CoA => OPC4-CoA. OPC4-CoA + Acetyl-CoA <=> CoA + 3-Oxo-OPC6-CoA (R07895, EC 2.3.1.16). Catalysed by acetyl-CoA acyltransferase: AFA91_10755, AFA91_10810, AFA91_14625, AFA91_16445, AFA91_23135, AFA91_24820.
OPC4-CoA => trans-2-Enoyl-OPC4-CoA. OPC4-CoA + FAD <=> trans-2-Enoyl-OPC4-CoA + FADH2 (R07896, EC 1.3.3.6). Catalysed by acyl-CoA oxidase: AFA91_18075.
3-Oxo-OPC4-CoA => (+)-7-Isojasmonic acid CoA. (+)-7-Isojasmonic acid CoA + Acetyl-CoA <=> CoA + 3-Oxo-OPC4-CoA (R07899, EC 2.3.1.16). Catalysed by acetyl-CoA acyltransferase: AFA91_10755, AFA91_10810, AFA91_14625, AFA91_16445, AFA91_23135, AFA91_24820.
